Glycerolipid metabolism - Faecalitalea cylindroides
KEGG pathway euc00561
Organism: Faecalitalea cylindroides (Prokaryotes > Bacteria > other Bacillota > Faecalitalea)
Derived from the reference map by orthology, which does not show that the pathway is active here.
Class: Metabolism > Lipid metabolism

Reactions:
- 1-Acyl-sn-glycerol 3-phosphate => Phosphatidate. Phosphatidate + CoA <=> 1-Acyl-sn-glycerol 3-phosphate + Acyl-CoA (R02241, EC 2.3.1.51). Catalysed by 1-acyl-sn-glycerol-3-phosphate acyltransferase: EC1_01220.
- Glycerol => sn-Glycerol 3-phosphate. ATP + Glycerol <=> ADP + sn-Glycerol 3-phosphate (R00847, EC 2.7.1.30). Catalysed by glycerol kinase: EC1_17050.
- Acyl phosphate + sn-Glycerol 3-phosphate => 1-Acyl-sn-glycerol 3-phosphate. Acyl phosphate + sn-Glycerol 3-phosphate <=> 1-Acyl-sn-glycerol 3-phosphate + Orthophosphate (R12241, EC 2.3.1.275). Catalysed by acyl phosphate:glycerol-3-phosphate acyltransferase: EC1_15610.
- Glycerol <=> Glycerone. Glycerol + NAD+ <=> Glycerone + NADH + H+ (R01034, EC 1.1.1.6). Catalysed by glycerol dehydrogenase: EC1_00740.
- D-Glyceraldehyde <=> D-Glycerate. D-Glyceraldehyde + NAD+ + H2O <=> D-Glycerate + NADH + H+ (R01752, EC 1.2.1.3). Catalysed by aldehyde dehydrogenase (NAD+): EC1_04020.
- D-Glycerate => 2-Phospho-D-glycerate. D-Glycerate + ATP <=> 2-Phospho-D-glycerate + ADP (R08572, EC 2.7.1.165). Catalysed by glycerate 2-kinase: EC1_07970.
